DNA replication in Marinobacter confluentis

Class: Genetic information processing. Proteins placed by automatic annotation (unreviewed entries).

Member: ribonucleoside-diphosphate reductase (EC 1.17.4.1). Genes: E5Q11_13035 (A0A4Z1BC04), E5Q11_13030 (A0A4Z1C814)
  a 2'-deoxyribonucleoside 5'-diphosphate + [thioredoxin]-disulfide + H2O = a ribonucleoside 5'-diphosphate + [thioredoxin]-dithiol [RHEA:23252]
